Hydrogen sulfide biosynthesis in Novosphingobium silvae

Class: Sulfur metabolism. Proteins placed by automatic annotation (unreviewed entries).

Sub-pathway: sulfite from sulfate
Step 1 of 3: sulfate adenylyltransferase (EC 2.7.7.4). Genes: cysD (GR702_04320, A0A7X4GEA4)
  sulfate + ATP + H(+) = adenosine 5'-phosphosulfate + diphosphate [RHEA:18133]
Step 1 of 3: sulfate adenylyltransferase (EC 2.7.7.4); adenylyl-sulfate kinase (EC 2.7.1.25). Genes: cysN (GR702_04315, A0A7X4K6C0)
  sulfate + ATP + H(+) = adenosine 5'-phosphosulfate + diphosphate [RHEA:18133]
  adenosine 5'-phosphosulfate + ATP = 3'-phosphoadenylyl sulfate + ADP + H(+) [RHEA:24152]
